Organism: Marchantia polymorpha
Source: MapMan bin assignment (MapMan store resource 538)

Genes assigned to this bin (1):
- mapoly0124s0040

MapMan bin: RNA processing > pre-RNA splicing > U2-type-intron-specific major spliceosome > U6-associated LSm accessory ribonucleoprotein complex > component LSm6
Identifier: 16.1.1.7.6
Parent bin: RNA processing > pre-RNA splicing > U2-type-intron-specific major spliceosome > U6-associated LSm accessory ribonucleoprotein complex
